# Sulfur relay system - Staphylococcus capitis subsp. capitis
KEGG pathway scap04122
Organism: Staphylococcus capitis subsp. capitis (Prokaryotes > Bacteria > Bacilli > Staphylococcus)
Projected from a reference pathway through KEGG orthologs, so not all of it need apply to this organism.
Class: Genetic Information Processing > Folding, sorting and degradation

Ubiquitin and ubiquitin-like proteins (Ubls) are signalling messengers that control many cellular functions, such as cell proliferation, apoptosis, and DNA repair. It is suggested that Ub-protein modification evolved from prokaryotic sulfurtransfer systems. Molybdenum cofactor (Moco) and thiamin are sulfur-containing cofactors whose biosynthesis includes a key sulfur transfer step that uses unique sulfur carrier proteins, MoaD and ThiS. Ubiquitin, MoaD, and ThiS are all structurally related proteins whose C-termini are activated through adenylation by homologous E1-like enzymes. s2T biosynthesis may share similar chemistry with Moco and thiamin synthesis. In Saccharomyces cerevisiae, Urm1 and Uba4 function as part of a ubl protein conjugation system, though they have sequence homology to bacterial sulfur-transfer enzymes and the ability to function in sulfur transfer.

## Interactions and regulation (reference wiring, genes placed by orthology)
* moaD binds moeB_1.
* moaD activates moaE.
* iscS/nifS activates moeB_1.
* iscS/nifS activates thiI.
* thiI binds moeB_2.
* thiS activates moeB_2.

## Genes
* iscS (AYP1020_0915): Cysteine desulfurase [K04487; EC 2.8.1.7]
* nifS (AYP1020_0996): Cysteine desulfurase [K04487; EC 2.8.1.7]
* mnmA (AYP1020_0914): tRNA-specific 2-thiouridylase MnmA [K00566; EC 2.8.1.13]
* moaE (AYP1020_1446): Molybdopterin synthase catalytic subunit [K03635; EC 2.8.1.12]
* moaA (AYP1020_1443): Cyclic pyranopterin monophosphate synthase [K03639; EC 4.1.99.22]
* moaD (AYP1020_1445): Sulfur carrier protein MoaD [K03636]
* moeB_1 (AYP1020_1451): Molybdopterin-synthase adenylyltransferase [K21029; EC 2.7.7.80]
* moaC (AYP1020_1449): Molybdenum cofactor biosynthesis protein C [K03637; EC 4.6.1.17]
* moaB (AYP1020_1450): Molybdenum cofactor biosynthesis protein B [K03638; EC 2.7.7.75]
* thiI (AYP1020_0995): putative tRNA sulfurtransferase [K03151; EC 2.8.1.4]
* thiS (AYP1020_1666): Thiamine biosynthesis protein ThiS [K03154]
* moeB_2 (AYP1020_1668): Molybdopterin-synthase adenylyltransferase [K03148; EC 2.7.7.73]
